L-tryptophan biosynthesis in Qipengyuania gaetbuli

Class: Amino-acid biosynthesis. Proteins placed by automatic annotation (unreviewed entries).

Sub-pathway: L-tryptophan from chorismate
Step 1 of 5: anthranilate synthase (EC 4.1.3.27). Genes: trpE (GRI42_03990, A0A844XXW9)
  chorismate + L-glutamine = anthranilate + pyruvate + L-glutamate + H(+) [RHEA:21732]
Step 2 of 5: anthranilate phosphoribosyltransferase (EC 2.4.2.18). Genes: trpD (GRI42_03970, A0A844XX10)
  N-(5-phospho-beta-D-ribosyl)anthranilate + diphosphate = 5-phospho-alpha-D-ribose 1-diphosphate + anthranilate [RHEA:11768]
Step 3 of 5: phosphoribosylanthranilate isomerase (EC 5.3.1.24). Genes: trpF (GRI42_02895, A0A844XYH7)
  N-(5-phospho-beta-D-ribosyl)anthranilate = 1-(2-carboxyphenylamino)-1-deoxy-D-ribulose 5-phosphate [RHEA:21540]
Step 4 of 5: indole-3-glycerol-phosphate synthase (EC 4.1.1.48). Genes: trpC (GRI42_03965, A0A844XYQ5)
  1-(2-carboxyphenylamino)-1-deoxy-D-ribulose 5-phosphate + H(+) = (1S,2R)-1-C-(indol-3-yl)glycerol 3-phosphate + CO2 + H2O [RHEA:23476]
Step 5 of 5: tryptophan synthase (EC 4.2.1.20). Genes: trpB (GRI42_04830, A0A844XZL1), trpA (GRI42_04835, A0A844Y0E8)
  (1S,2R)-1-C-(indol-3-yl)glycerol 3-phosphate + L-serine = D-glyceraldehyde 3-phosphate + L-tryptophan + H2O [RHEA:10532]
